Organism: Nelumbo nucifera

Inferred computationally, by protein orthology, from the curated rice pathway; names of forms and residue numbers follow that pathway's proteins.

Steps:

(1) trans-trans farnesyl diphosphate>5-epi-aristolochene+diphosphate
Inputs: FAPP
Outputs: 5-epi-aristolochene + PPi
Location: cytosol
Enzyme or catalyst: Homologues of terpene synthase (LOC_OS03G31430.1), aristolochene synthase activity (EC 4.2.3.9)
Where:
  FAPP = 2-trans,6-trans-farnesyl diphosphate(3-)
  Homologues of terpene synthase (LOC_OS03G31430.1) = any of NNU_14075-RA, NNU_22870-RA, NNU_11096-RA, NNU_21759-RA, NNU_26651-RA, NNU_08911-RA, NNU_06561-RA, NNU_16497-RA, NNU_01123-RA

Participating genes (9): NNU_01123-RA, NNU_06561-RA, NNU_08911-RA, NNU_11096-RA, NNU_14075-RA, NNU_16497-RA, NNU_21759-RA, NNU_22870-RA, NNU_26651-RA

Name of the pathway: Capsidiol biosynthesis
Plant Reactome R-NNU-1119499; GO: phytoalexin biosynthetic process (GO:0052315)

Parent pathway: Secondary metabolism